Glycine biosynthesis in Sphingomonas kaistensis

Class: Amino-acid biosynthesis. Proteins placed by automatic annotation (unreviewed entries).

Sub-pathway: glycine from L-serine
Step 1 of 1: glycine hydroxymethyltransferase (EC 2.1.2.1). Genes: glyA (GGQ97_001472, A0A7X6BFR7)
  (6R)-5,10-methylene-5,6,7,8-tetrahydrofolate + glycine + H2O = (6S)-5,6,7,8-tetrahydrofolate + L-serine [RHEA:15481]
